# Steroid hormone biosynthesis - Pygoscelis adeliae (Adelie penguin)
KEGG pathway padl00140
Organism: Pygoscelis adeliae (Adelie penguin) (Eukaryotes > Animals > Birds > other Neoaves)
Derived from the reference map by orthology, which does not show that the pathway is active here.
Only part of this genome's gene assignments is listed here.
Class: Metabolism > Lipid metabolism

[Steroid hormone biosynthesis, cholesterol => pregnenolone => progesterone (module M00107, complete in this genome)]
1. Cholesterol => 20alpha-Hydroxycholesterol. Cholesterol + Oxygen + 2 H+ + 2 Reduced adrenal ferredoxin <=> 20alpha-Hydroxycholesterol + H2O + 2 Oxidized adrenal ferredoxin (R01454, EC 1.14.15.6). Catalysed by cholesterol monooxygenase (side-chain-cleaving): 103922056.
2. 20alpha-Hydroxycholesterol => 20alpha,22beta-Dihydroxycholesterol. 20alpha-Hydroxycholesterol + Oxygen + 2 Reduced adrenal ferredoxin + 2 H+ <=> 20alpha,22beta-Dihydroxycholesterol + H2O + 2 Oxidized adrenal ferredoxin (R04854, EC 1.14.15.6). Catalysed by cholesterol monooxygenase (side-chain-cleaving): 103922056.
3. From the substrate of step 1: Cholesterol => 22(R)-Hydroxycholesterol. Cholesterol + Oxygen + 2 Reduced adrenal ferredoxin + 2 H+ <=> 22(R)-Hydroxycholesterol + H2O + 2 Oxidized adrenal ferredoxin (R02723, EC 1.14.15.6). Catalysed by cholesterol monooxygenase (side-chain-cleaving): 103922056.
4. 22(R)-Hydroxycholesterol => 20alpha,22beta-Dihydroxycholesterol. 22(R)-Hydroxycholesterol + Oxygen + 2 Reduced adrenal ferredoxin + 2 H+ <=> 20alpha,22beta-Dihydroxycholesterol + H2O + 2 Oxidized adrenal ferredoxin (R04855, EC 1.14.15.6). Catalysed by cholesterol monooxygenase (side-chain-cleaving): 103922056.
5. 20alpha,22beta-Dihydroxycholesterol => Pregnenolone. 20alpha,22beta-Dihydroxycholesterol + Oxygen + 2 Reduced adrenal ferredoxin + 2 H+ <=> 4-Methylpentanal + Pregnenolone + 2 H2O + 2 Oxidized adrenal ferredoxin (R03933, EC 1.14.15.6). Catalysed by cholesterol monooxygenase (side-chain-cleaving): 103922056.
6. Pregnenolone <=> Progesterone. Pregnenolone + NAD+ <=> Progesterone + NADH + H+ (R02216, EC 1.1.1.145, 5.3.3.1). Catalysed by 3beta-hydroxy-Delta5-steroid dehydrogenase / steroid Delta-isomerase: 103921223.

[C19/C18-Steroid hormone biosynthesis, pregnenolone => androstenedione => estrone (module M00110, complete in this genome)]
1. Pregnenolone => 17alpha-Hydroxypregnenolone. Pregnenolone + [Reduced NADPH---hemoprotein reductase] + Oxygen <=> 17alpha-Hydroxypregnenolone + [Oxidized NADPH---hemoprotein reductase] + H2O (R03783, EC 1.14.14.19). Catalysed by steroid 17alpha-monooxygenase / 17alpha-hydroxyprogesterone deacetylase: 103916301.
2. 17alpha-Hydroxypregnenolone => Dehydroepiandrosterone. 17alpha-Hydroxypregnenolone + [Reduced NADPH---hemoprotein reductase] + Oxygen <=> Dehydroepiandrosterone + Acetate + [Oxidized NADPH---hemoprotein reductase] + H2O (R08517, EC 1.14.14.32). Catalysed by steroid 17alpha-monooxygenase / 17alpha-hydroxyprogesterone deacetylase: 103916301.
3. Dehydroepiandrosterone => Androstenedione. Dehydroepiandrosterone + NAD+ <=> Androstenedione + NADH + H+ (R01837, EC 1.1.1.145, 5.3.3.1). Catalysed by 3beta-hydroxy-Delta5-steroid dehydrogenase / steroid Delta-isomerase: 103921223.
4. Androstenedione => 19-Hydroxyandrost-4-ene-3,17-dione. Androstenedione + [Reduced NADPH---hemoprotein reductase] + Oxygen <=> 19-Hydroxyandrost-4-ene-3,17-dione + [Oxidized NADPH---hemoprotein reductase] + H2O (R01840, EC 1.14.14.14). Catalysed by aromatase: 103922757.
5. 19-Hydroxyandrost-4-ene-3,17-dione => 19-Oxoandrost-4-ene-3,17-dione. 19-Hydroxyandrost-4-ene-3,17-dione + [Reduced NADPH---hemoprotein reductase] + Oxygen <=> 19-Oxoandrost-4-ene-3,17-dione + [Oxidized NADPH---hemoprotein reductase] + 2 H2O (R04759, EC 1.14.14.14). Catalysed by aromatase: 103922757.
6. 19-Oxoandrost-4-ene-3,17-dione => Estrone. 19-Oxoandrost-4-ene-3,17-dione + Oxygen + [Reduced NADPH---hemoprotein reductase] <=> Estrone + Formate + [Oxidized NADPH---hemoprotein reductase] + H2O (R02351, EC 1.14.14.14). Catalysed by aromatase: 103922757.

[C19-Steroid hormone biosynthesis, pregnenolone => testosterone => dihydrotestosterone (module M00976, complete in this genome)]
1. Pregnenolone => 17alpha-Hydroxypregnenolone. Reaction R03783 (103916301), as in step 1 of module M00110.
2. 17alpha-Hydroxypregnenolone => Dehydroepiandrosterone. Reaction R08517 (103916301), as in step 2 of module M00110.
3. Dehydroepiandrosterone => Androstenedione. Reaction R01837 (103921223), as in step 3 of module M00110.
4. Androstenedione <=> Testosterone. Testosterone + NAD+ <=> Androstenedione + NADH + H+ (R01836, EC 1.1.1.239). Catalysed by 17beta-estradiol 17-dehydrogenase / 3alpha(17beta)-hydroxysteroid dehydrogenase (NAD+): HSD17B2 (103923867). Alternatively: Testosterone + NADP+ <=> Androstenedione + NADPH + H+ (R01838, EC 1.1.1.64). Catalysed by testosterone 17beta-dehydrogenase (NADP+): HSD17B3 (103920455).
5. Testosterone => Dihydrotestosterone. Dihydrotestosterone + NADP+ <=> Testosterone + NADPH + H+ (R02497, EC 1.3.1.22). Catalysed by 3-oxo-5-alpha-steroid 4-dehydrogenase 1: SRD5A1 (103915155); 3-oxo-5-alpha-steroid 4-dehydrogenase 2: SRD5A2 (103922830); 3-oxo-5-alpha-steroid 4-dehydrogenase 3 / polyprenol reductase: SRD5A3 (103926347).

[C19-Steroid hormone biosynthesis (androgen backdoor pathway), pregnenolone => androsterone => dihydrotestosterone (module M00977, partly present)]
1. Pregnenolone => 17alpha-Hydroxypregnenolone. Reaction R03783 (103916301), as in step 1 of module M00110.
2. 17alpha-Hydroxypregnenolone <=> 17alpha-Hydroxyprogesterone. 17alpha-Hydroxypregnenolone + NAD+ <=> 17alpha-Hydroxyprogesterone + NADH + H+ (R03327, EC 1.1.1.145, 5.3.3.1). Catalysed by 3beta-hydroxy-Delta5-steroid dehydrogenase / steroid Delta-isomerase: 103921223.
3. 17alpha-Hydroxyprogesterone => 5alpha-Pregnan-17alpha-ol-3,20-dione. 5alpha-Pregnan-17alpha-ol-3,20-dione + NADP+ <=> 17alpha-Hydroxyprogesterone + NADPH + H+ (R13215, EC 1.3.1.22). Catalysed by 3-oxo-5-alpha-steroid 4-dehydrogenase 1: SRD5A1.
4. 5alpha-Pregnan-17alpha-ol-3,20-dione => 5alpha-Pregnane-3alpha,17alpha-diol-20-one. Reaction R13216 or R13217.
5. 5alpha-Pregnane-3alpha,17alpha-diol-20-one => Androsterone. 5alpha-Pregnane-3alpha,17alpha-diol-20-one + [Reduced NADPH---hemoprotein reductase] + Oxygen <=> Androsterone + Acetate + [Oxidized NADPH---hemoprotein reductase] + H2O (R13218, EC 1.14.14.32). Catalysed by steroid 17alpha-monooxygenase / 17alpha-hydroxyprogesterone deacetylase: 103916301.
6. Androsterone => Androstan-3alpha,17beta-diol. Androstan-3alpha,17beta-diol + NAD+ <=> Androsterone + NADH + H+ (R13039, EC 1.1.1.-). Catalysed by hydroxysteroid 17beta dehydrogenase 11: HSD17B11 (103919889). Alternatively: Androsterone + NADPH + H+ <=> Androstan-3alpha,17beta-diol + NADP+ (R13219, EC 1.1.1.64). Catalysed by testosterone 17beta-dehydrogenase (NADP+): HSD17B3.
7. Androstan-3alpha,17beta-diol <=> Dihydrotestosterone. Androstan-3alpha,17beta-diol + NAD+ <=> Dihydrotestosterone + NADH + H+ (R04330, EC 1.1.1.-). Catalysed by retinol dehydrogenase / 3alpha-hydroxysteroid dehydrogenase: DHRS9 (103918156).

[C21-Steroid hormone biosynthesis, progesterone => cortisol/cortisone (module M00109, partly present)]
1. Progesterone => 17alpha-Hydroxyprogesterone. Progesterone + [Reduced NADPH---hemoprotein reductase] + Oxygen <=> 17alpha-Hydroxyprogesterone + [Oxidized NADPH---hemoprotein reductase] + H2O (R02211, EC 1.14.14.19). Catalysed by steroid 17alpha-monooxygenase / 17alpha-hydroxyprogesterone deacetylase: 103916301.
2. 17alpha-Hydroxyprogesterone => 11-Deoxycortisol. Reaction R03326.
3. 11-Deoxycortisol => Cortisol. Reaction R02843.
4. Cortisol => Cortisone. Cortisol + NAD+ <=> Cortisone + NADH + H+ (R02834, EC 1.1.1.-). Catalysed by corticosteroid 11-beta-dehydrogenase isozyme 2: HSD11B2 (103922269). Alternatively: Cortisol + NADP+ <=> Cortisone + NADPH + H+ (R02836, EC 1.1.1.146). Catalysed by corticosteroid 11-beta-dehydrogenase isozyme 1: HSD11B1L (103923460), 103923566, 103923602.

[Further reactions]
  21-Hydroxypregnenolone => 11-Deoxycorticosterone. 21-Hydroxypregnenolone + NAD+ <=> 11-Deoxycorticosterone + NADH + H+ (R04163, EC 1.1.1.145, 5.3.3.1). Catalysed by 3beta-hydroxy-Delta5-steroid dehydrogenase / steroid Delta-isomerase: 103921223.
  11-Deoxycorticosterone => 5alpha-Dihydrodeoxycorticosterone. 11-Deoxycorticosterone + NADPH + H+ <=> 5alpha-Dihydrodeoxycorticosterone + NADP+ (R08954, EC 1.3.1.22). Catalysed by 3-oxo-5-alpha-steroid 4-dehydrogenase 1: SRD5A1; 3-oxo-5-alpha-steroid 4-dehydrogenase 2: SRD5A2; 3-oxo-5-alpha-steroid 4-dehydrogenase 3 / polyprenol reductase: SRD5A3.
  Pregnenolone => 3beta-Hydroxypregn-5-en-20-one sulfate. Pregnenolone + Sulfate <=> 3beta-Hydroxypregn-5-en-20-one sulfate + H2O (R08942, EC 3.1.6.2). Catalysed by steryl-sulfatase: STS (103924792).
  Pregnenolone => 7alpha-Hydroxypregnenolone. Pregnenolone + NADPH + H+ + Oxygen <=> 7alpha-Hydroxypregnenolone + NADP+ + H2O (R08943, EC 1.14.14.29). Catalysed by 25/26-hydroxycholesterol 7alpha-hydroxylase: 103923796.
  Pregnenolone => 3beta-Hydroxypregn-5-en-20-one sulfate. Pregnenolone + 3'-Phosphoadenylyl sulfate <=> 3beta-Hydroxypregn-5-en-20-one sulfate + Adenosine 3',5'-bisphosphate (R08978, EC 2.8.2.2). Catalysed by alcohol sulfotransferase: SULT2B1 (103922156).
  17alpha,21-Dihydroxypregnenolone => 11-Deoxycortisol. 11-Deoxycortisol + H+ + NADH <=> 17alpha,21-Dihydroxypregnenolone + NAD+ (R04849, EC 1.1.1.145, 5.3.3.1). Catalysed by 3beta-hydroxy-Delta5-steroid dehydrogenase / steroid Delta-isomerase: 103921223.
  11beta,17alpha,21-Trihydroxypregnenolone => Cortisol. Cortisol + H+ + NADH <=> 11beta,17alpha,21-Trihydroxypregnenolone + NAD+ (R02840, EC 1.1.1.145, 5.3.3.1). Catalysed by 3beta-hydroxy-Delta5-steroid dehydrogenase / steroid Delta-isomerase: 103921223.
  Cortisol => Dihydrocortisol. Dihydrocortisol + NADP+ <=> Cortisol + NADPH + H+ (R02841, EC 1.3.1.3). Catalysed by 3-oxo-5-beta-steroid 4-dehydrogenase: AKR1D1 (103924517).
  11beta-Hydroxyandrost-4-ene-3,17-dione => Adrenosterone. 11beta-Hydroxyandrost-4-ene-3,17-dione + NADP+ <=> Adrenosterone + NADPH + H+ (R04758, EC 1.1.1.146). Catalysed by corticosteroid 11-beta-dehydrogenase isozyme 1: HSD11B1L, 103923566, 103923602.
  11beta-Hydroxyandrost-4-ene-3,17-dione => 11beta,17beta-Dihydroxy-4-androsten-3-one. 11beta,17beta-Dihydroxy-4-androsten-3-one + NAD+ <=> 11beta-Hydroxyandrost-4-ene-3,17-dione + NADH + H+ (R08945, EC 1.1.1.62). Catalysed by 17beta-estradiol 17-dehydrogenase / very-long-chain 3-oxoacyl-CoA reductase: HSD17B12 (103921723); 17beta-estradiol 17-dehydrogenase / 3alpha(17beta)-hydroxysteroid dehydrogenase (NAD+): HSD17B2; 17beta-estradiol 17-dehydrogenase / 3beta-hydroxysteroid 3-dehydrogenase: HSD17B7 (103914076).
  11beta-Hydroxyandrost-4-ene-3,17-dione => 11beta,17beta-Dihydroxy-4-androsten-3-one. 11beta,17beta-Dihydroxy-4-androsten-3-one + NADP+ <=> 11beta-Hydroxyandrost-4-ene-3,17-dione + NADPH + H+ (R08980, EC 1.1.1.62). Catalysed by 17beta-estradiol 17-dehydrogenase / very-long-chain 3-oxoacyl-CoA reductase: HSD17B12; 17beta-estradiol 17-dehydrogenase / 3alpha(17beta)-hydroxysteroid dehydrogenase (NAD+): HSD17B2; 17beta-estradiol 17-dehydrogenase / 3beta-hydroxysteroid 3-dehydrogenase: HSD17B7.
  21-Deoxycortisol => 11beta-Hydroxyandrost-4-ene-3,17-dione. 21-Deoxycortisol + [Reduced NADPH---hemoprotein reductase] + Oxygen <=> 11beta-Hydroxyandrost-4-ene-3,17-dione + Acetate + [Oxidized NADPH---hemoprotein reductase] + H2O (R13460, EC 1.14.14.32). Catalysed by steroid 17alpha-monooxygenase / 17alpha-hydroxyprogesterone deacetylase: 103916301.
  17alpha-Hydroxyprogesterone => Androstenedione. 17alpha-Hydroxyprogesterone + [Reduced NADPH---hemoprotein reductase] + Oxygen <=> Androstenedione + Acetate + [Oxidized NADPH---hemoprotein reductase] + H2O (R08518, EC 1.14.14.32). Catalysed by steroid 17alpha-monooxygenase / 17alpha-hydroxyprogesterone deacetylase: 103916301.
  Androstenedione => 5beta-Androstane-3,17-dione. 5beta-Androstane-3,17-dione + NADP+ <=> H+ + NADPH + Androstenedione (R01835, EC 1.3.1.3). Catalysed by 3-oxo-5-beta-steroid 4-dehydrogenase: AKR1D1.
  Etiocholanolone => Etiocholan-3alpha-ol-17-one 3-glucuronide. Etiocholanolone + UDP-glucuronate <=> Etiocholan-3alpha-ol-17-one 3-glucuronide + UDP (R04352, EC 2.4.1.17). Catalysed by glucuronosyltransferase: 103914166, 103914224, 103916423, 103923450.
  Androstenedione => 5alpha-Androstane-3,17-dione. 5alpha-Androstane-3,17-dione + NADP+ <=> Androstenedione + NADPH + H+ (R10242, EC 1.3.1.22). Catalysed by 3-oxo-5-alpha-steroid 4-dehydrogenase 1: SRD5A1; 3-oxo-5-alpha-steroid 4-dehydrogenase 2: SRD5A2; 3-oxo-5-alpha-steroid 4-dehydrogenase 3 / polyprenol reductase: SRD5A3.
  5alpha-Androstane-3,17-dione => Androsterone. Androsterone + NAD+ <=> 5alpha-Androstane-3,17-dione + NADH + H+ (R02476, EC 1.1.1.-). Catalysed by retinol dehydrogenase / 3alpha-hydroxysteroid dehydrogenase: DHRS9.
  Androsterone => Androsterone glucuronide. Androsterone + UDP-glucuronate <=> Androsterone glucuronide + UDP (R02478, EC 2.4.1.17). Catalysed by glucuronosyltransferase: 103914166, 103914224, 103916423, 103923450.
  5alpha-Androstane-3,17-dione => Dihydrotestosterone. 5alpha-Androstane-3,17-dione + NADPH + H+ <=> Dihydrotestosterone + NADP+ (R13220, EC 1.1.1.64). Catalysed by testosterone 17beta-dehydrogenase (NADP+): HSD17B3.
  Cholesterol => Cholesterol sulfate. Cholesterol + Sulfate <=> Cholesterol sulfate + H2O (R08941, EC 3.1.6.2). Catalysed by steryl-sulfatase: STS.
  Cholesterol => Cholesterol sulfate. Cholesterol + 3'-Phosphoadenylyl sulfate <=> Cholesterol sulfate + Adenosine 3',5'-bisphosphate (R08977, EC 2.8.2.2). Catalysed by alcohol sulfotransferase: SULT2B1.
  20alpha-Hydroxycholesterol => 17alpha,20alpha-Dihydroxycholesterol. 20alpha-Hydroxycholesterol + [Reduced NADPH---hemoprotein reductase] + Oxygen <=> 17alpha,20alpha-Dihydroxycholesterol + [Oxidized NADPH---hemoprotein reductase] + H2O (R04853, EC 1.14.14.19). Catalysed by steroid 17alpha-monooxygenase / 17alpha-hydroxyprogesterone deacetylase: 103916301.
  17alpha,20alpha-Dihydroxycholesterol => 4-Methylpentanal + 17alpha-Hydroxypregnenolone. 17alpha,20alpha-Dihydroxycholesterol + 2 Oxygen + 4 H+ + 4 Reduced adrenal ferredoxin <=> 17alpha-Hydroxypregnenolone + 4-Methylpentanal + 3 H2O + 4 Oxidized adrenal ferredoxin (R04676, EC 1.14.15.6). Catalysed by cholesterol monooxygenase (side-chain-cleaving): 103922056.
  Progesterone => 5alpha-Pregnane-3,20-dione. 5alpha-Pregnane-3,20-dione + NADP+ <=> Progesterone + NADPH + H+ (R02208, EC 1.3.1.22). Catalysed by 3-oxo-5-alpha-steroid 4-dehydrogenase 1: SRD5A1; 3-oxo-5-alpha-steroid 4-dehydrogenase 2: SRD5A2; 3-oxo-5-alpha-steroid 4-dehydrogenase 3 / polyprenol reductase: SRD5A3.
  Allopregnanolone => 5alpha-Pregnane-3alpha,17alpha-diol-20-one. Allopregnanolone + [Reduced NADPH---hemoprotein reductase] + Oxygen <=> 5alpha-Pregnane-3alpha,17alpha-diol-20-one + [Oxidized NADPH---hemoprotein reductase] + H2O (R13213, EC 1.14.14.19). Catalysed by steroid 17alpha-monooxygenase / 17alpha-hydroxyprogesterone deacetylase: 103916301.
  5alpha-Pregnane-3,20-dione => 5alpha-Pregnan-17alpha-ol-3,20-dione. 5alpha-Pregnane-3,20-dione + [Reduced NADPH---hemoprotein reductase] + Oxygen <=> 5alpha-Pregnan-17alpha-ol-3,20-dione + [Oxidized NADPH---hemoprotein reductase] + H2O (R13212, EC 1.14.14.19). Catalysed by steroid 17alpha-monooxygenase / 17alpha-hydroxyprogesterone deacetylase: 103916301.
  Progesterone <=> 5beta-Pregnane-3,20-dione. 5beta-Pregnane-3,20-dione + Acceptor <=> Progesterone + Reduced acceptor (R02215, EC 1.3.99.6). Catalysed by 3-oxo-5-beta-steroid 4-dehydrogenase: AKR1D1.
  Corticosterone => 11-Dehydrocorticosterone. Corticosterone + NAD+ <=> 11-Dehydrocorticosterone + NADH + H+ (R03847, EC 1.1.1.-). Catalysed by corticosteroid 11-beta-dehydrogenase isozyme 2: HSD11B2.
  Corticosterone => 11-Dehydrocorticosterone. Corticosterone + NADP+ <=> 11-Dehydrocorticosterone + NADPH + H+ (R03848, EC 1.1.1.146). Catalysed by corticosteroid 11-beta-dehydrogenase isozyme 1: HSD11B1L, 103923566, 103923602.
  11beta-Hydroxyprogesterone => 21-Deoxycortisol. 21-Deoxycortisol + [Oxidized NADPH---hemoprotein reductase] + H2O <=> 11beta-Hydroxyprogesterone + [Reduced NADPH---hemoprotein reductase] + Oxygen (R04852, EC 1.14.14.19). Catalysed by steroid 17alpha-monooxygenase / 17alpha-hydroxyprogesterone deacetylase: 103916301.
  Progesterone => 5beta-Pregnane-3,20-dione. Progesterone + NADPH + H+ <=> 5beta-Pregnane-3,20-dione + NADP+ (R02219, EC 1.3.1.3). Catalysed by 3-oxo-5-beta-steroid 4-dehydrogenase: AKR1D1.
  Dehydroepiandrosterone => Dehydroepiandrosterone sulfate. 3'-Phosphoadenylyl sulfate + Dehydroepiandrosterone <=> Adenosine 3',5'-bisphosphate + Dehydroepiandrosterone sulfate (R03405, EC 2.8.2.2). Catalysed by alcohol sulfotransferase: SULT2B1.
  Dehydroepiandrosterone sulfate => Dehydroepiandrosterone. Dehydroepiandrosterone sulfate + H2O <=> Dehydroepiandrosterone + Sulfate (R03404, EC 3.1.6.2). Catalysed by steryl-sulfatase: STS.
  Androstenediol => Testosterone. Testosterone + H+ + NADH <=> Androstenediol + NAD+ (R02499, EC 1.1.1.145, 5.3.3.1). Catalysed by 3beta-hydroxy-Delta5-steroid dehydrogenase / steroid Delta-isomerase: 103921223.
  Testosterone => 5beta-Dihydrotestosterone. 5beta-Dihydrotestosterone + NADP+ <=> Testosterone + NADPH + H+ (R02498, EC 1.3.1.3). Catalysed by 3-oxo-5-beta-steroid 4-dehydrogenase: AKR1D1.
  Testosterone => 19-Hydroxytestosterone. Testosterone + [Reduced NADPH---hemoprotein reductase] + Oxygen <=> 19-Hydroxytestosterone + [Oxidized NADPH---hemoprotein reductase] + H2O (R02501, EC 1.14.14.14). Catalysed by aromatase: 103922757.
  19-Hydroxytestosterone => 19-Oxotestosterone. 19-Hydroxytestosterone + [Reduced NADPH---hemoprotein reductase] + Oxygen <=> 19-Oxotestosterone + [Oxidized NADPH---hemoprotein reductase] + 2 H2O (R04761, EC 1.14.14.14). Catalysed by aromatase: 103922757.
  19-Oxotestosterone => Estradiol-17beta. 19-Oxotestosterone + Oxygen + [Reduced NADPH---hemoprotein reductase] <=> Estradiol-17beta + Formate + [Oxidized NADPH---hemoprotein reductase] + H2O (R03087, EC 1.14.14.14). Catalysed by aromatase: 103922757.
  Estradiol-17beta <=> Estrone. Estradiol-17beta + NAD+ <=> Estrone + NADH + H+ (R02352, EC 1.1.1.62). Catalysed by 17beta-estradiol 17-dehydrogenase / very-long-chain 3-oxoacyl-CoA reductase: HSD17B12; 17beta-estradiol 17-dehydrogenase / 3alpha(17beta)-hydroxysteroid dehydrogenase (NAD+): HSD17B2; 17beta-estradiol 17-dehydrogenase / 3beta-hydroxysteroid 3-dehydrogenase: HSD17B7.
  2-Hydroxyestrone => 2-Methoxyestrone. 2-Hydroxyestrone + S-Adenosyl-L-methionine <=> 2-Methoxyestrone + S-Adenosyl-L-homocysteine (R04762, EC 2.1.1.6). Catalysed by catechol O-methyltransferase: COMT (103912249).
  2-Methoxyestrone => 2-Methoxyestrone 3-glucuronide. 2-Methoxyestrone + UDP-glucuronate <=> 2-Methoxyestrone 3-glucuronide + UDP (R04353, EC 2.4.1.17). Catalysed by glucuronosyltransferase: 103914166, 103914224, 103916423, 103923450.
  Estrone => 16alpha-Hydroxyestrone. Estrone + H+ + Oxygen + NADPH <=> 16alpha-Hydroxyestrone + NADP+ + H2O (R02356, EC 1.14.14.1). Catalysed by cytochrome P450 family 3 subfamily A: 103913536, 103913537.
  Estrone => Estrone glucuronide. Estrone + UDP-glucuronate <=> Estrone glucuronide + UDP (R02358, EC 2.4.1.17). Catalysed by glucuronosyltransferase: 103914166, 103914224, 103916423, 103923450.
  Estradiol-17beta <=> Estrone. Estradiol-17beta + NADP+ <=> Estrone + NADPH + H+ (R02353, EC 1.1.1.62). Catalysed by 17beta-estradiol 17-dehydrogenase / very-long-chain 3-oxoacyl-CoA reductase: HSD17B12; 17beta-estradiol 17-dehydrogenase / 3alpha(17beta)-hydroxysteroid dehydrogenase (NAD+): HSD17B2; 17beta-estradiol 17-dehydrogenase / 3beta-hydroxysteroid 3-dehydrogenase: HSD17B7.
  Estradiol-17beta => 2-Hydroxyestradiol. Estradiol-17beta + H+ + Oxygen + NADH <=> 2-Hydroxyestradiol + NAD+ + H2O (R03088, EC 1.14.14.1). Catalysed by cytochrome P450 family 1 subfamily B1: 103922881.
  2-Hydroxyestradiol => 2-Methoxy-17beta-estradiol. 2-Hydroxyestradiol + S-Adenosyl-L-methionine <=> 2-Methoxy-17beta-estradiol + S-Adenosyl-L-homocysteine (R04764, EC 2.1.1.6). Catalysed by catechol O-methyltransferase: COMT.
  2-Methoxy-17beta-estradiol => 2-Methoxy-estradiol-17beta 3-glucuronide. 2-Methoxy-17beta-estradiol + UDP-glucuronate <=> 2-Methoxy-estradiol-17beta 3-glucuronide + UDP (R04354, EC 2.4.1.17). Catalysed by glucuronosyltransferase: 103914166, 103914224, 103916423, 103923450.
  Estriol <=> 16alpha-Hydroxyestrone. Estriol + NAD+ <=> 16alpha-Hydroxyestrone + NADH + H+ (R04681, EC 1.1.1.62). Catalysed by 17beta-estradiol 17-dehydrogenase / very-long-chain 3-oxoacyl-CoA reductase: HSD17B12; 17beta-estradiol 17-dehydrogenase / 3alpha(17beta)-hydroxysteroid dehydrogenase (NAD+): HSD17B2; 17beta-estradiol 17-dehydrogenase / 3beta-hydroxysteroid 3-dehydrogenase: HSD17B7.
  Estriol <=> 16alpha-Hydroxyestrone. Estriol + NADP+ <=> 16alpha-Hydroxyestrone + NADPH + H+ (R04682, EC 1.1.1.62). Catalysed by 17beta-estradiol 17-dehydrogenase / very-long-chain 3-oxoacyl-CoA reductase: HSD17B12; 17beta-estradiol 17-dehydrogenase / 3alpha(17beta)-hydroxysteroid dehydrogenase (NAD+): HSD17B2; 17beta-estradiol 17-dehydrogenase / 3beta-hydroxysteroid 3-dehydrogenase: HSD17B7.
  Estriol => 16-Glucuronide-estriol. UDP-glucuronate + Estriol <=> UDP + 16-Glucuronide-estriol (R04683, EC 2.4.1.17). Catalysed by glucuronosyltransferase: 103914166, 103914224, 103916423, 103923450.
  Estradiol-17beta => 2-Hydroxyestradiol. Estradiol-17beta + H+ + Oxygen + NADPH <=> 2-Hydroxyestradiol + NADP+ + H2O (R03090, EC 1.14.14.1). Catalysed by cytochrome P450 family 1 subfamily B1: 103922881.
  Estradiol-17beta => Estradiol-17beta 3-glucuronide. Estradiol-17beta + UDP-glucuronate <=> Estradiol-17beta 3-glucuronide + UDP (R03091, EC 2.4.1.17). Catalysed by glucuronosyltransferase: 103914166, 103914224, 103916423, 103923450.
  Testosterone => Testosterone glucuronide. Testosterone + UDP-glucuronate <=> Testosterone glucuronide + UDP (R02502, EC 2.4.1.17). Catalysed by glucuronosyltransferase: 103914166, 103914224, 103916423, 103923450.
  Dehydroepiandrosterone <=> 16alpha-Hydroxydehydroepiandrosterone. Dehydroepiandrosterone + H+ + Oxygen + NADPH <=> 16alpha-Hydroxydehydroepiandrosterone + NADP+ + H2O (R03408, EC 1.14.14.1). Catalysed by cytochrome P450 family 2 subfamily C: 103915567, 103918695; cytochrome P450 family 2 subfamily D: 103915260; cytochrome P450 family 3 subfamily A: 103913536, 103913537.
  16alpha-Hydroxydehydroepiandrosterone => 16alpha-Hydroxyandrost-4-ene-3,17-dione. 16alpha-Hydroxyandrost-4-ene-3,17-dione + H+ + NADH <=> 16alpha-Hydroxydehydroepiandrosterone + NAD+ (R04678, EC 1.1.1.145, 5.3.3.1). Catalysed by 3beta-hydroxy-Delta5-steroid dehydrogenase / steroid Delta-isomerase: 103921223.
  Dehydroepiandrosterone => 7alpha-Hydroxydehydroepiandrosterone. Dehydroepiandrosterone + Oxygen + [Reduced NADPH---hemoprotein reductase] <=> 7alpha-Hydroxydehydroepiandrosterone + [Oxidized NADPH---hemoprotein reductase] + H2O (R08961, EC 1.14.14.23). Catalysed by cholesterol 7alpha-monooxygenase: 103923674.
  Aldosterone => 11beta,21-Dihydroxy-3,20-oxo-5beta-pregnan-18-al. 11beta,21-Dihydroxy-3,20-oxo-5beta-pregnan-18-al + NADP+ <=> Aldosterone + NADPH + H+ (R03713, EC 1.3.1.3). Catalysed by 3-oxo-5-beta-steroid 4-dehydrogenase: AKR1D1.
  Cortisone => 17alpha,21-Dihydroxy-5beta-pregnane-3,11,20-trione. 17alpha,21-Dihydroxy-5beta-pregnane-3,11,20-trione + NADP+ <=> Cortisone + NADPH + H+ (R02893, EC 1.3.1.3). Catalysed by 3-oxo-5-beta-steroid 4-dehydrogenase: AKR1D1.
  Estrone 3-sulfate => Estrone. 3'-Phosphoadenylyl sulfate + Estrone <=> Adenosine 3',5'-bisphosphate + Estrone 3-sulfate (R02350, EC 2.8.2.4). Catalysed by estrone sulfotransferase: 103923454.
  Tetrahydrocorticosterone => 3alpha,21-Dihydroxy-5beta-pregnane-11,20-dione. Tetrahydrocorticosterone + NADP+ <=> 3alpha,21-Dihydroxy-5beta-pregnane-11,20-dione + NADPH + H+ (R04840, EC 1.1.1.146). Catalysed by corticosteroid 11-beta-dehydrogenase isozyme 1: HSD11B1L, 103923566, 103923602.

[Other genes on the map]
  DHRS11 (103917037): dehydrogenase/reductase SDR family member 11 [K22970; EC 1.1.1.62, 1.1.1.270]

[Modules complete in this genome]
  Steroid hormone biosynthesis, cholesterol => pregnenolone => progesterone (M00107)
  C19/C18-Steroid hormone biosynthesis, pregnenolone => androstenedione => estrone (M00110)
  C19-Steroid hormone biosynthesis, pregnenolone => testosterone => dihydrotestosterone (M00976)
